One subsystem of EMBL GEMs Desulfospira joergensenii DSM 10085, a genome-scale metabolic model of Desulfospira joergensenii DSM 10085: 6 reactions and 11 genes.
The model file names no subsystems; reactions are grouped by the subsystem or pathway that their identifiers have in BiGG, VMH, KEGG or MetaCyc, so a group may be only a fragment of its pathway.

reaction | equation | compartment | EC | gene rule | PMID
Glutaminase | L-Glutamine + H2O -> L-Glutamate + Ammonium | periplasm | 6.3.5.5 | WP_022666517.1 | -
Glutamine synthetase | ATP + L-Glutamate + Ammonium -> ADP + L-Glutamine + H+ + Phosphate | cytosol | 6.3.1.2 | WP_022665336.1 or WP_022665869.1 | -
Glutaminase | L-Glutamine + H2O -> L-Glutamate + Ammonium | cytosol | 6.3.5.5 | WP_022666517.1 or WP_022667974.1 | -
Glutamate dehydrogenase  NAD | L-Glutamate + H2O + NAD+ -> 2-Oxoglutarate + H+ + NADH + Ammonium | cytosol | 1.4.1.4 | WP_022667178.1 or WP_027362896.1 | -
Glutamate dehydrogenase (NADP) | L-Glutamate + H2O + NADP+ <-> 2-Oxoglutarate + H+ + NADPH + Ammonium | cytosol | 1.4.1.4 | WP_027362896.1 | -
Glutamate synthase (NADPH) | 2-Oxoglutarate + L-Glutamine + H+ + NADPH -> 2 L-Glutamate + NADP+ | cytosol | 1.4.1.13 | (WP_022667081.1 and WP_027362858.1) or (WP_022668090.1 and WP_027362858.1) or (WP_022669025.1 and WP_022669026.1) | -

Genes: WP_022665336.1, WP_022665869.1, WP_022667178.1, WP_027362896.1, WP_022666517.1, WP_022667974.1, WP_022667081.1, WP_027362858.1, WP_022668090.1, WP_022669025.1, WP_022669026.1

Subsystem: Glutamate metabolism